Galactose metabolism in Fonsecaea multimorphosa CBS 102226

Class: Carbohydrate metabolism. Proteins placed by automatic annotation (unreviewed entries).

Member: galactokinase (EC 2.7.1.6). Genes: Z520_04493 (A0A0D2K1X5)
  alpha-D-galactose + ATP = alpha-D-galactose 1-phosphate + ADP + H(+) [RHEA:13553]
Member: UDP-glucose--hexose-1-phosphate uridylyltransferase (EC 2.7.7.12). Genes: Z520_10684 (A0A0D2I8I8)
  alpha-D-galactose 1-phosphate + UDP-alpha-D-glucose = alpha-D-glucose 1-phosphate + UDP-alpha-D-galactose [RHEA:13989]
Member: UDP-glucose 4-epimerase (EC 5.1.3.2). Genes: Z520_00910 (A0A0D2J436)
  UDP-alpha-D-glucose = UDP-alpha-D-galactose [RHEA:22168]
